Lipid metabolism > sphingolipid biosynthesis > serine C-palmitoyltransferase complex > catalytic subunit LCB1
Salvia bowleyana, MapMan bin assignment (PLAZA 5.0)

Identifier: 5.4.1.1
Parent bin: Lipid metabolism > sphingolipid biosynthesis > serine C-palmitoyltransferase complex

Genes assigned to this bin (1):
- SalBow5G0877
